Regulon: SapurV1A.3521s0020 targets
Species: Salix purpurea
Database: PlantRegMap
Method: promoter motif matches that lie in conserved elements or pass the FunTFBS conservation filter

Targets with a functional binding site (FunTFBS) (74):
SapurV1A.0400s0020 SapurV1A.0350s0230 SapurV1A.2090s0010 SapurV1A.0189s0170 SapurV1A.0350s0190 SapurV1A.0631s0080 SapurV1A.0054s0320 SapurV1A.0964s0090 SapurV1A.0510s0020 SapurV1A.0382s0210 SapurV1A.0019s0610 SapurV1A.0057s0590 SapurV1A.0019s1040 SapurV1A.3006s0010 SapurV1A.2398s0010 SapurV1A.0003s0450 SapurV1A.0806s0030 SapurV1A.0321s0310 SapurV1A.1523s0070 SapurV1A.0069s0420 SapurV1A.0080s0410 SapurV1A.0039s0680 SapurV1A.0125s0150 SapurV1A.0162s0390 SapurV1A.0438s0160
SapurV1A.0498s0150 SapurV1A.0953s0090 SapurV1A.0260s0120 SapurV1A.0186s0250 SapurV1A.0108s0340 SapurV1A.0879s0060 SapurV1A.0037s0190 SapurV1A.0243s0490 SapurV1A.0086s0300 SapurV1A.0184s0310 SapurV1A.1159s0070 SapurV1A.1186s0020 SapurV1A.0114s0030 SapurV1A.1120s0020 SapurV1A.0281s0310 SapurV1A.0155s0170 SapurV1A.1089s0020 SapurV1A.0365s0200 SapurV1A.0279s0360 SapurV1A.0045s0380 SapurV1A.1203s0020 SapurV1A.0029s0600 SapurV1A.2954s0020 SapurV1A.0115s0140 SapurV1A.0051s0400
SapurV1A.0354s0210 SapurV1A.1124s0150 SapurV1A.1835s0070 SapurV1A.0015s0260 SapurV1A.0685s0020 SapurV1A.0010s1070 SapurV1A.0500s0150 SapurV1A.0060s0700 SapurV1A.0615s0200 SapurV1A.0311s0060 SapurV1A.0326s0340 SapurV1A.0350s0220 SapurV1A.0670s0160 SapurV1A.0117s0470 SapurV1A.0041s0420 SapurV1A.0678s0080 SapurV1A.0052s0110 SapurV1A.2926s0020 SapurV1A.0043s0170 SapurV1A.0084s0360 SapurV1A.0004s1300 SapurV1A.0321s0100 SapurV1A.0715s0010 SapurV1A.1211s0050

Targets with a motif in a conserved element (174):
SapurV1A.0167s0020, SapurV1A.0197s0190, SapurV1A.0420s0190, SapurV1A.0919s0110, SapurV1A.0004s0020, SapurV1A.0103s0290, SapurV1A.0077s0180, SapurV1A.0353s0100, SapurV1A.2735s0030, SapurV1A.0004s0920, SapurV1A.0289s0280, SapurV1A.0437s0020, SapurV1A.0281s0260, SapurV1A.0505s0030, SapurV1A.0061s0430, SapurV1A.0654s0070, SapurV1A.5757s0010, SapurV1A.0261s0250, SapurV1A.0878s0090, SapurV1A.0055s0020, SapurV1A.0017s0040, SapurV1A.0004s0010, SapurV1A.0573s0210, SapurV1A.0039s0360, SapurV1A.0039s0370,
SapurV1A.0077s0050, SapurV1A.0458s0070, SapurV1A.0052s0580, SapurV1A.0845s0190, SapurV1A.0018s0460, SapurV1A.1350s0040, SapurV1A.0213s0430, SapurV1A.0061s0310, SapurV1A.3102s0020, SapurV1A.0154s0060, SapurV1A.0007s1050, SapurV1A.1203s0010, SapurV1A.0029s0560, SapurV1A.0013s0770, SapurV1A.0154s0260, SapurV1A.0230s0070, SapurV1A.0158s0180, SapurV1A.0155s0330, SapurV1A.0378s0250, SapurV1A.0049s0200, SapurV1A.0236s0230, SapurV1A.0017s0310, SapurV1A.0102s0370, SapurV1A.0122s0400, SapurV1A.0023s0130,
SapurV1A.0101s0460, SapurV1A.2804s0010, SapurV1A.0050s0500, SapurV1A.2621s0030, SapurV1A.0087s0130, SapurV1A.1666s0050, SapurV1A.0442s0250, SapurV1A.0681s0090, SapurV1A.0016s0600, SapurV1A.0619s0110, SapurV1A.0459s0080, SapurV1A.1148s0080, SapurV1A.0001s0830, SapurV1A.0977s0060, SapurV1A.0001s0490, SapurV1A.0250s0370, SapurV1A.0088s0420, SapurV1A.0035s0810, SapurV1A.0130s0070, SapurV1A.0230s0100, SapurV1A.0482s0070, SapurV1A.0094s0470, SapurV1A.0077s0100, SapurV1A.0379s0160, SapurV1A.0005s0690,
SapurV1A.0116s0260, SapurV1A.0032s0250, SapurV1A.3077s0010, SapurV1A.0197s0130, SapurV1A.1249s0090, SapurV1A.0143s0210, SapurV1A.3860s0010, SapurV1A.0125s0260, SapurV1A.0511s0140, SapurV1A.0112s0280, SapurV1A.1114s0110, SapurV1A.0507s0260, SapurV1A.0643s0180, SapurV1A.0132s0110, SapurV1A.0093s0640, SapurV1A.0458s0230, SapurV1A.2162s0020, SapurV1A.0596s0190, SapurV1A.0032s0640, SapurV1A.0045s0680, SapurV1A.0019s0900, SapurV1A.0788s0160, SapurV1A.0012s0350, SapurV1A.0070s0740, SapurV1A.0418s0250,
SapurV1A.0340s0130, SapurV1A.1243s0030, SapurV1A.0451s0010, SapurV1A.0214s0450, SapurV1A.1875s0010, SapurV1A.1523s0060, SapurV1A.0411s0170, SapurV1A.0006s0920, SapurV1A.0083s0150, SapurV1A.0604s0190, SapurV1A.0101s0020, SapurV1A.0180s0260, SapurV1A.2209s0010, SapurV1A.1404s0040, SapurV1A.0289s0030, SapurV1A.1148s0070, SapurV1A.0259s0130, SapurV1A.0938s0040, SapurV1A.1657s0070, SapurV1A.1925s0050, SapurV1A.1214s0020, SapurV1A.1095s0070, SapurV1A.1589s0030, SapurV1A.1023s0080, SapurV1A.0254s0060,
SapurV1A.1271s0120, SapurV1A.0295s0380, SapurV1A.0486s0140, SapurV1A.0350s0200, SapurV1A.0243s0070, SapurV1A.1044s0110, SapurV1A.1662s0020, SapurV1A.0930s0150, SapurV1A.0213s0440, SapurV1A.1134s0020, SapurV1A.0237s0010, SapurV1A.0486s0210, SapurV1A.3185s0010, SapurV1A.0361s0290, SapurV1A.0620s0140, SapurV1A.0003s0420, SapurV1A.0902s0150, SapurV1A.0372s0250, SapurV1A.0875s0050, SapurV1A.2954s0010, SapurV1A.0186s0530, SapurV1A.0168s0220, SapurV1A.0376s0140, SapurV1A.0055s0250, SapurV1A.1110s0010,
SapurV1A.0149s0040, SapurV1A.0008s0760, SapurV1A.0848s0020, SapurV1A.0638s0010, SapurV1A.0662s0040, SapurV1A.0252s0400, SapurV1A.2209s0020, SapurV1A.0791s0120, SapurV1A.0213s0400, SapurV1A.0013s0520, SapurV1A.0418s0260, SapurV1A.0500s0080, SapurV1A.0277s0180, SapurV1A.0289s0390, SapurV1A.0347s0100, SapurV1A.0213s0160, SapurV1A.0021s0280, SapurV1A.0499s0010, SapurV1A.0111s0080, SapurV1A.0836s0110, SapurV1A.0275s0100, SapurV1A.0306s0130, SapurV1A.0117s0150, SapurV1A.0231s0130
